A KEGG organism pathway
Organism: Kosakonia pseudosacchari (Prokaryotes > Bacteria > Enterobacteria > Kosakonia)
The steps and any description are KEGG's general ones. This genome's genes are matched to them by orthology.

Reactions
* Chloroacetaldehyde => Chloroacetic acid. Chloroacetaldehyde + NAD+ + H2O <=> Chloroacetic acid + NADH + H+ (R05286, EC 1.2.1.3). Catalysed by aldehyde dehydrogenase (NAD+): IP581_10820.
* trans-3-Chloro-2-propene-1-ol => trans-3-Chloroallyl aldehyde. trans-3-Chloro-2-propene-1-ol + NAD+ <=> trans-3-Chloroallyl aldehyde + NADH + H+ (R05233, EC 1.1.1.1). Catalysed by S-(hydroxymethyl)glutathione dehydrogenase / alcohol dehydrogenase: IP581_11790; acetaldehyde dehydrogenase / alcohol dehydrogenase: adhE (IP581_12340); alcohol dehydrogenase, propanol-preferring: adhP (IP581_11290), adhP (IP581_12930); alcohol dehydrogenase: fucO (IP581_00315).
* trans-3-Chloroallyl aldehyde => trans-3-Chloroacrylic acid. trans-3-Chloroallyl aldehyde + H2O <=> trans-3-Chloroacrylic acid + 2 H+ (R05237, EC 1.2.1.3). Catalysed by aldehyde dehydrogenase (NAD+): IP581_10820.
* cis-3-Chloro-2-propene-1-ol => cis-3-Chloroallyl aldehyde. cis-3-Chloro-2-propene-1-ol + NAD+ <=> cis-3-Chloroallyl aldehyde + NADH + H+ (R05234, EC 1.1.1.1). Catalysed by S-(hydroxymethyl)glutathione dehydrogenase / alcohol dehydrogenase: IP581_11790; acetaldehyde dehydrogenase / alcohol dehydrogenase: adhE; alcohol dehydrogenase, propanol-preferring: adhP; alcohol dehydrogenase: fucO.
* cis-3-Chloroallyl aldehyde => cis-3-Chloroacrylic acid. cis-3-Chloroallyl aldehyde + H2O <=> cis-3-Chloroacrylic acid + 2 H+ (R05238, EC 1.2.1.3). Catalysed by aldehyde dehydrogenase (NAD+): IP581_10820.
* Acetylene => Ethylene. Acetylene + Reduced ferredoxin + 2 H+ + ATP + H2O <=> Ethylene + Oxidized ferredoxin + ADP + Orthophosphate (R05496, EC 1.18.6.1). Catalysed by nitrogenase molybdenum-iron protein alpha chain: nifD (IP581_10920); nitrogenase iron protein NifH: nifH (IP581_10925); nitrogenase molybdenum-iron protein beta chain: nifK (IP581_10915).

The pathway described above: Chloroalkane and chloroalkene degradation - Kosakonia pseudosacchari
KEGG pathway kpse00625
Class: Metabolism > Xenobiotics biodegradation and metabolism
